Thymidylate biosynthesis in Crocosphaera subtropica ATCC 51142

Genome GCF_000017845.1 (Cyanobacteriota); 4 of 7 orthologous groups present.

- Dcd, dCTP deaminase (COG0717; EC 3.5.4.13): CCE_RS01835 (WP_009546471.1, 228 aa)
- Dut, dUTP pyrophosphatase (dUTPase) (COG0756; EC 3.6.1.23): CCE_RS01840 (WP_009546472.1, 142 aa)
- ThyA, Thymidylate synthase (COG0207; EC 2.1.1.45): CCE_RS01830 (WP_009546470.1, 502 aa)
- Tmk, Thymidylate kinase (COG0125; EC 2.7.4.9): CCE_RS05570 (WP_009544004.1, 208 aa)
Not found in this genome: NrdD (COG1328), Dut2 (COG4508), ThyX (COG1351)
